A KEGG organism pathway
Organism: Arachidicoccus ginsenosidivorans (Prokaryotes > Bacteria > Bacteroidota > Arachidicoccus)
Genes are placed on KEGG's reference pathway by orthology. The organism may not use every step.

Reaction sequence 1 (genes listed for only part of it)
Step 1: UDP-N-acetyl-alpha-D-glucosamine => UDP-3-O-(3-hydroxytetradecanoyl)-N-acetylglucosamine. (3R)-3-Hydroxytetradecanoyl-[acyl-carrier protein] + UDP-N-acetyl-alpha-D-glucosamine <=> Acyl-carrier protein + UDP-3-O-(3-hydroxytetradecanoyl)-N-acetylglucosamine (R04567, EC 2.3.1.129). Catalysed by UDP-N-acetylglucosamine acyltransferase: lpxA (FSB73_09955).
Step 2: UDP-3-O-(3-hydroxytetradecanoyl)-N-acetylglucosamine => UDP-3-O-(3-hydroxytetradecanoyl)-D-glucosamine. UDP-3-O-(3-hydroxytetradecanoyl)-N-acetylglucosamine + H2O <=> UDP-3-O-(3-hydroxytetradecanoyl)-D-glucosamine + Acetate (R04587, EC 3.5.1.108). Catalysed by UDP-3-O-[3-hydroxymyristoyl] N-acetylglucosamine deacetylase / 3-hydroxyacyl-[acyl-carrier-protein] dehydratase: FSB73_12695.
Step 3: UDP-3-O-(3-hydroxytetradecanoyl)-D-glucosamine => UDP-2,3-bis(3-hydroxytetradecanoyl)glucosamine. UDP-3-O-(3-hydroxytetradecanoyl)-D-glucosamine + (3R)-3-Hydroxytetradecanoyl-[acyl-carrier protein] <=> UDP-2,3-bis(3-hydroxytetradecanoyl)glucosamine + Acyl-carrier protein (R04550, EC 2.3.1.191). Catalysed by UDP-3-O-[3-hydroxymyristoyl] glucosamine N-acyltransferase: lpxD (FSB73_12700), FSB73_13365.
Step 4: UDP-2,3-bis(3-hydroxytetradecanoyl)glucosamine => Lipid X. UDP-2,3-bis(3-hydroxytetradecanoyl)glucosamine + H2O <=> UMP + Lipid X (R04549, EC 3.6.1.54). Catalysed by UDP-2,3-diacylglucosamine hydrolase: FSB73_11080.
Step 5: UDP-2,3-bis(3-hydroxytetradecanoyl)glucosamine + Lipid X => Lipid A disaccharide. Reaction R04606. No gene is listed for this step.
Step 6: Lipid A disaccharide => 2,3,2'3'-Tetrakis(3-hydroxytetradecanoyl)-D-glucosaminyl-1,6-beta-D-glucosamine 1,4'-bisphosphate. ATP + Lipid A disaccharide <=> ADP + 2,3,2'3'-Tetrakis(3-hydroxytetradecanoyl)-D-glucosaminyl-1,6-beta-D-glucosamine 1,4'-bisphosphate (R04657, EC 2.7.1.130). Catalysed by tetraacyldisaccharide 4'-kinase: lpxK (FSB73_03795).
Step 7: 2,3,2'3'-Tetrakis(3-hydroxytetradecanoyl)-D-glucosaminyl-1,6-beta-D-glucosamine 1,4'-bisphosphate => 3-Deoxy-D-manno-octulosonyl-lipid IV(A). 2,3,2'3'-Tetrakis(3-hydroxytetradecanoyl)-D-glucosaminyl-1,6-beta-D-glucosamine 1,4'-bisphosphate + CMP-3-deoxy-D-manno-octulosonate <=> 3-Deoxy-D-manno-octulosonyl-lipid IV(A) + CMP (R04658, EC 2.4.99.12). Catalysed by 3-deoxy-D-manno-octulosonic-acid transferase: FSB73_13805.
Step 8: 3-Deoxy-D-manno-octulosonyl-lipid IV(A) => KDO2-lipid IVA. 3-Deoxy-D-manno-octulosonyl-lipid IV(A) + CMP-3-deoxy-D-manno-octulosonate <=> KDO2-lipid IVA + CMP (R05074, EC 2.4.99.13). Catalysed by 3-deoxy-D-manno-octulosonic-acid transferase: FSB73_13805.
Step 9: KDO2-lipid IVA => Lauroyl-KDO2-lipid IV(A). Dodecanoyl-[acyl-carrier protein] + KDO2-lipid IVA <=> Lauroyl-KDO2-lipid IV(A) + Acyl-carrier protein (R05146, EC 2.3.1.241). Catalysed by Kdo2-lipid IVA lauroyltransferase/acyltransferase: FSB73_02635.
Step 10: Lauroyl-KDO2-lipid IV(A) => KDO2-lipid A. Reaction R05075. No gene is listed for this step.

Further reactions
- 1-Dephospho-KDO2-lipid A => 1-PEtN-KDO2-lipid A. Phosphatidylethanolamine + 1-Dephospho-KDO2-lipid A <=> Diacylglycerol + 1-PEtN-KDO2-lipid A (R12202, EC 2.7.8.43). Catalysed by lipid A ethanolaminephosphotransferase: eptA (FSB73_21565).
- KDO2-lipid A => KDO2-lipid A 1-(2-aminoethyl diphosphate). Phosphatidylethanolamine + KDO2-lipid A <=> Diacylglycerol + KDO2-lipid A 1-(2-aminoethyl diphosphate) (R11555, EC 2.7.8.43). Catalysed by lipid A ethanolaminephosphotransferase: eptA.
- KDO2-lipid A 1-(2-aminoethyl diphosphate) => KDO2-lipid A 1,4'-bis(2-aminoethyl diphosphate). Phosphatidylethanolamine + KDO2-lipid A 1-(2-aminoethyl diphosphate) <=> Diacylglycerol + KDO2-lipid A 1,4'-bis(2-aminoethyl diphosphate) (R11557, EC 2.7.8.43). Catalysed by lipid A ethanolaminephosphotransferase: eptA.
- D-Arabinose 5-phosphate => 3-Deoxy-D-manno-octulosonate 8-phosphate. 3-Deoxy-D-manno-octulosonate 8-phosphate + Orthophosphate <=> Phosphoenolpyruvate + D-Arabinose 5-phosphate + H2O (R03254, EC 2.5.1.55). Catalysed by 2-dehydro-3-deoxyphosphooctonate aldolase (KDO 8-P synthase): FSB73_01025.
- 3-Deoxy-D-manno-octulosonate 8-phosphate => 3-Deoxy-D-manno-octulosonate. 3-Deoxy-D-manno-octulosonate 8-phosphate + H2O <=> 3-Deoxy-D-manno-octulosonate + Orthophosphate (R03350, EC 3.1.3.45). Catalysed by 3-deoxy-D-manno-octulosonate 8-phosphate phosphatase (KDO 8-P phosphatase): FSB73_03725.
- 3-Deoxy-D-manno-octulosonate => CMP-3-deoxy-D-manno-octulosonate. CTP + 3-Deoxy-D-manno-octulosonate <=> Diphosphate + CMP-3-deoxy-D-manno-octulosonate (R03351, EC 2.7.7.38). Catalysed by 3-deoxy-manno-octulosonate cytidylyltransferase (CMP-KDO synthetase): kdsB (FSB73_04140).
- Sedoheptulose 7-phosphate <=> D-glycero-beta-D-manno-Heptose 7-phosphate (R05645, EC 5.3.1.28). Catalysed by D-sedoheptulose 7-phosphate isomerase: FSB73_05425.
- D-glycero-beta-D-manno-Heptose 7-phosphate => D-glycero-beta-D-manno-Heptose 1,7-bisphosphate. ATP + D-glycero-beta-D-manno-Heptose 7-phosphate <=> ADP + D-glycero-beta-D-manno-Heptose 1,7-bisphosphate (R05646, EC 2.7.1.167). Catalysed by D-glycero-beta-D-manno-heptose-7-phosphate kinase: FSB73_03885.
- D-glycero-beta-D-manno-Heptose 1,7-bisphosphate => D-glycero-beta-D-manno-Heptose 1-phosphate. D-glycero-beta-D-manno-Heptose 1,7-bisphosphate + H2O <=> D-glycero-beta-D-manno-Heptose 1-phosphate + Orthophosphate (R05647, EC 3.1.3.82). Catalysed by D-glycero-D-manno-heptose 1,7-bisphosphate phosphatase: FSB73_05420.
- D-glycero-beta-D-manno-Heptose 1-phosphate => ADP-D-glycero-beta-D-manno-heptose. ATP + D-glycero-beta-D-manno-Heptose 1-phosphate <=> Diphosphate + ADP-D-glycero-beta-D-manno-heptose (R05644, EC 2.7.7.70). Catalysed by D-glycero-beta-D-manno-heptose 1-phosphate adenylyltransferase: FSB73_13870.
- Sedoheptulose 7-phosphate <=> D-glycero-alpha-D-manno-Heptose 7-phosphate (R09769, EC 5.3.1.28). Catalysed by D-sedoheptulose 7-phosphate isomerase: FSB73_05425.
- D-glycero-alpha-D-manno-Heptose 1,7-bisphosphate => D-glycero-alpha-D-manno-Heptose 1-phosphate. D-glycero-alpha-D-manno-Heptose 1,7-bisphosphate + H2O <=> D-glycero-alpha-D-manno-Heptose 1-phosphate + Orthophosphate (R09771, EC 3.1.3.83). Catalysed by D-glycero-D-manno-heptose 1,7-bisphosphate phosphatase: FSB73_05420.
- Octadecanoyl-[acyl-carrier protein] + H. pylori KDO2-lipid IVA <=> Stearoyl-KDO2-lipid IVA + Acyl-carrier protein (R12193, EC 2.3.1.-). Catalysed by Kdo2-lipid IVA lauroyltransferase/acyltransferase: FSB73_02635.
- D-Arabinose 5-phosphate <=> D-Ribulose 5-phosphate (R01530, EC 5.3.1.13). Catalysed by arabinose-5-phosphate isomerase: FSB73_16515.
- 3-Deoxy-D-manno-octulosonyl-lipid IV(A) + CMP-3-deoxy-D-manno-octulosonate <=> Di[3-deoxy-D-manno-octulosonyl]-lipid IV(A) + CMP (R06285, EC 2.4.99.13). Catalysed by 3-deoxy-D-manno-octulosonic-acid transferase: FSB73_13805.

This pathway is Lipopolysaccharide biosynthesis - Arachidicoccus ginsenosidivorans.
KEGG pathway agi00540
Class: Metabolism > Glycan biosynthesis and metabolism
